A KEGG organism pathway
Organism: Pseudolabrys taiwanensis (Prokaryotes > Bacteria > Alphaproteobacteria > Pseudolabrys)
The steps and any description are KEGG's general ones. This genome's genes are matched to them by orthology.

Reaction sequence 1
1) Propanoyl-CoA => (S)-Methylmalonyl-CoA. ATP + Propanoyl-CoA + HCO3- <=> ADP + Orthophosphate + (S)-Methylmalonyl-CoA (R01859, EC 6.4.1.3). Catalysed by propionyl-CoA carboxylase alpha subunit: DW352_03375; propionyl-CoA carboxylase beta subunit: DW352_03250.
2) (S)-Methylmalonyl-CoA <=> (R)-Methylmalonyl-CoA. (R)-Methylmalonyl-CoA <=> (S)-Methylmalonyl-CoA (R02765, EC 5.1.99.1). Catalysed by methylmalonyl-CoA/ethylmalonyl-CoA epimerase: mce (DW352_06250).
3) (R)-Methylmalonyl-CoA <=> Succinyl-CoA (R00833, EC 5.4.99.2). Catalysed by methylmalonyl-CoA mutase: DW352_10185, DW352_10190.

Further reactions
Propanoyl-CoA <=> Propenoyl-CoA. Electron-transferring flavoprotein + Propanoyl-CoA <=> Reduced electron-transferring flavoprotein + Propenoyl-CoA (R04432, EC 1.3.8.1). Catalysed by butyryl-CoA dehydrogenase: DW352_15880.
Propenoyl-CoA <=> 3-Hydroxypropionyl-CoA. 3-Hydroxypropionyl-CoA <=> Propenoyl-CoA + H2O (R03045, EC 4.2.1.17). Catalysed by enoyl-CoA hydratase: DW352_18775; 3-hydroxyacyl-CoA dehydrogenase / enoyl-CoA hydratase / 3-hydroxybutyryl-CoA epimerase: DW352_14730.
3-Oxopropanoate => Acetyl-CoA. 3-Oxopropanoate + CoA + NAD+ <=> Acetyl-CoA + CO2 + NADH + H+ (R00705, EC 1.2.1.18, 1.2.1.27). Catalysed by malonate-semialdehyde dehydrogenase (acetylating) / methylmalonate-semialdehyde dehydrogenase: mmsA (DW352_01690).
3-Oxopropanoate => Acetyl-CoA. 3-Oxopropanoate + CoA + NADP+ <=> Acetyl-CoA + CO2 + NADPH + H+ (R00706, EC 1.2.1.18). Catalysed by malonate-semialdehyde dehydrogenase (acetylating) / methylmalonate-semialdehyde dehydrogenase: mmsA.
(Z)-But-2-ene-1,2,3-tricarboxylate <=> (2S,3R)-3-Hydroxybutane-1,2,3-tricarboxylate. (2S,3R)-3-Hydroxybutane-1,2,3-tricarboxylate <=> (Z)-But-2-ene-1,2,3-tricarboxylate + H2O (R04425, EC 4.2.1.99). Catalysed by aconitate hydratase A / 2-methylisocitrate dehydratase: acnA (DW352_19965).
(2S,3R)-3-Hydroxybutane-1,2,3-tricarboxylate <=> Succinate. (2S,3R)-3-Hydroxybutane-1,2,3-tricarboxylate <=> Pyruvate + Succinate (R00409, EC 4.1.3.30). Catalysed by methylisocitrate lyase: DW352_08130.
Propanoyl-CoA <=> Propionyladenylate. Propionyladenylate + CoA <=> AMP + Propanoyl-CoA (R00926, EC 6.2.1.1, 6.2.1.17). Catalysed by acetyl-CoA synthetase: DW352_15500, acs (DW352_19365); propionyl-CoA synthetase: DW352_23470.
Propionyladenylate <=> Propanoate. ATP + Propanoate <=> Diphosphate + Propionyladenylate (R01354, EC 6.2.1.1, 6.2.1.17). Catalysed by acetyl-CoA synthetase: DW352_15500, acs; propionyl-CoA synthetase: DW352_23470.
Enzyme N6-(dihydrolipoyl)lysine => Enzyme N6-(lipoyl)lysine. Enzyme N6-(dihydrolipoyl)lysine + NAD+ <=> Enzyme N6-(lipoyl)lysine + NADH + H+ (R07618, EC 1.8.1.4). Catalysed by dihydrolipoyl dehydrogenase: lpdA (DW352_04690), DW352_20055.
Propanoate <=> Propanoyl-CoA. Acetyl-CoA + Propanoate <=> Acetate + Propanoyl-CoA (R00928, EC 2.8.3.1). Catalysed by propionate CoA-transferase: DW352_15260.
Propenoyl-CoA => Propanoyl-CoA. Propanoyl-CoA + NADP+ <=> Propenoyl-CoA + NADPH + H+ (R00919, EC 1.3.1.-). Catalysed by acrylyl-CoA reductase (NADPH): DW352_24540.
3-Oxopropanoate <=> beta-Alanine. L-Alanine + 3-Oxopropanoate <=> Pyruvate + beta-Alanine (R00907, EC 2.6.1.18). Catalysed by beta-alanine--pyruvate transaminase: DW352_24905.
Acetyl-CoA => Malonyl-CoA. ATP + Acetyl-CoA + HCO3- <=> ADP + Orthophosphate + Malonyl-CoA (R00742, EC 6.4.1.2). Catalysed by acetyl-CoA carboxylase, biotin carboxylase subunit: accC (DW352_07870); acetyl-CoA carboxylase carboxyl transferase subunit alpha: DW352_16695; acetyl-CoA carboxylase carboxyl transferase subunit beta: DW352_18655; acetyl-CoA carboxylase biotin carboxyl carrier protein: accB (DW352_07865).
Malonyl-CoA => Acetyl-CoA. Malonyl-CoA <=> Acetyl-CoA + CO2 (R00233, EC 4.1.1.9). Catalysed by malonyl-CoA decarboxylase: DW352_13710.
(S)-Methylmalonate semialdehyde => Propanoyl-CoA. (S)-Methylmalonate semialdehyde + CoA + NAD+ <=> Propanoyl-CoA + CO2 + NADH + H+ (R00935, EC 1.2.1.27). Catalysed by malonate-semialdehyde dehydrogenase (acetylating) / methylmalonate-semialdehyde dehydrogenase: mmsA.
Succinate <=> Succinyl-CoA. ATP + Succinate + CoA <=> ADP + Orthophosphate + Succinyl-CoA (R00405, EC 6.2.1.5). Catalysed by succinyl-CoA synthetase alpha subunit: DW352_20035; succinyl-CoA synthetase beta subunit: DW352_20030.
2-Hydroxybutanoic acid <=> 2-Oxobutanoate. 2-Hydroxybutanoic acid + NAD+ <=> 2-Oxobutanoate + NADH + H+ (R01000, EC 1.1.1.27). Catalysed by L-lactate dehydrogenase: DW352_00965.
(S)-Lactate <=> Lactoyl-CoA. Lactoyl-CoA + Propanoate <=> (S)-Lactate + Propanoyl-CoA (R01449, EC 2.8.3.1). Catalysed by propionate CoA-transferase: DW352_15260.

The pathway described above: Propanoate metabolism - Pseudolabrys taiwanensis
KEGG pathway ptaw00640
Class: Metabolism > Carbohydrate metabolism

Modules complete in this genome
Propanoyl-CoA metabolism, propanoyl-CoA => succinyl-CoA (M00741)
